Regulon: GSMUA_Achr5G29110_001 targets (part 2 of 6)
Species: Musa acuminata
Database: PlantRegMap
Method: promoter scan with the factor's binding motif, no further support

Genes with the motif in their promoter, continued:
GSMUA_Achr8G04260_001 GSMUA_Achr6G33480_001 GSMUA_Achr5G16740_001 GSMUA_Achr2G08110_001 GSMUA_Achr10G20210_001 GSMUA_Achr3G08280_001 GSMUA_Achr7G11850_001 GSMUA_Achr2G13280_001 GSMUA_Achr6G19890_001 GSMUA_Achr2G23210_001 GSMUA_Achr9G03862_001 GSMUA_AchrUn_randomG26940_001 GSMUA_Achr2G18910_001 GSMUA_Achr8G07180_001 GSMUA_Achr1G21920_001 GSMUA_Achr3G29960_001 GSMUA_Achr11G12750_001 GSMUA_Achr5G19530_001 GSMUA_Achr3G26930_001 GSMUA_Achr3G15120_001 GSMUA_Achr8G01150_001 GSMUA_Achr7G26010_001 GSMUA_Achr4G13310_001 GSMUA_AchrUn_randomG02460_001 GSMUA_Achr8G30490_001
GSMUA_Achr10G14890_001 GSMUA_Achr3G26490_001 GSMUA_Achr9G17270_001 GSMUA_Achr2G13720_001 GSMUA_Achr8G19670_001 GSMUA_Achr11G13860_001 GSMUA_Achr9G24610_001 GSMUA_Achr3G31320_001 GSMUA_Achr4G07640_001 GSMUA_Achr7G27340_001 GSMUA_Achr10G03470_001 GSMUA_Achr6G28820_001 GSMUA_Achr1G02860_001 GSMUA_Achr8G29480_001 GSMUA_Achr9G25690_001 GSMUA_Achr6G25080_001 GSMUA_Achr7G23850_001 GSMUA_Achr6G30152_001 GSMUA_Achr10G06590_001 GSMUA_Achr6G02780_001 GSMUA_Achr10G21910_001 GSMUA_Achr10G31540_001 GSMUA_Achr9G13940_001 GSMUA_Achr9G18090_001 GSMUA_Achr2G15100_001
GSMUA_Achr7G02260_001 GSMUA_Achr5G04380_001 GSMUA_Achr1G17420_001 GSMUA_Achr7G08570_001 GSMUA_Achr6G32980_001 GSMUA_Achr7G03710_001 GSMUA_Achr2G04760_001 GSMUA_Achr8G21360_001 GSMUA_Achr7G15750_001 GSMUA_Achr8G30940_001 GSMUA_Achr3G28920_001 GSMUA_Achr11G11460_001 GSMUA_Achr4G18480_001 GSMUA_Achr6G32250_001 GSMUA_Achr4G31250_001 GSMUA_Achr9G05200_001 GSMUA_Achr10G13160_001 GSMUA_Achr3G01930_001 GSMUA_Achr2G12460_001 GSMUA_Achr1G26450_001 GSMUA_Achr11G01030_001 GSMUA_Achr3G03820_001 GSMUA_Achr7G10150_001 GSMUA_Achr6G17580_001 GSMUA_Achr8G11000_001
GSMUA_AchrUn_randomG25550_001 GSMUA_Achr6G24820_001 GSMUA_Achr5G29660_001 GSMUA_Achr1G26680_001 GSMUA_Achr7G01500_001 GSMUA_Achr3G21810_001 GSMUA_Achr6G04120_001 GSMUA_Achr11G26310_001 GSMUA_Achr1G10310_001 GSMUA_Achr11G19000_001 GSMUA_Achr2G12620_001 GSMUA_Achr8G31380_001 GSMUA_Achr10G10270_001 GSMUA_Achr3G07510_001 GSMUA_Achr8G02570_001 GSMUA_Achr4G22150_001 GSMUA_Achr3G11970_001 GSMUA_Achr6G23550_001 GSMUA_Achr5G29210_001 GSMUA_Achr9G09040_001 GSMUA_Achr5G01710_001 GSMUA_Achr1G22140_001 GSMUA_Achr1G04670_001 GSMUA_Achr11G25692_001 GSMUA_Achr2G06220_001
GSMUA_Achr7G16630_001 GSMUA_Achr5G01430_001 GSMUA_Achr5G02650_001 GSMUA_AchrUn_randomG07500_001 GSMUA_Achr9G25710_001 GSMUA_Achr1G09100_001 GSMUA_Achr9G20160_001 GSMUA_Achr1G19940_001 GSMUA_AchrUn_randomG08660_001 GSMUA_Achr4G28280_001 GSMUA_Achr10G29800_001 GSMUA_Achr3G03620_001 GSMUA_Achr1G01770_001 GSMUA_Achr5G07800_001 GSMUA_Achr9G08830_001 GSMUA_Achr5G23710_001 GSMUA_Achr8G26790_001 GSMUA_Achr3G00410_001 GSMUA_Achr3G09820_001 GSMUA_Achr11G20540_001 GSMUA_Achr8G23380_001 GSMUA_Achr2G21140_001 GSMUA_Achr9G15420_001 GSMUA_Achr10G18770_001 GSMUA_Achr8G20030_001
GSMUA_Achr3G13590_001 GSMUA_Achr6G09920_001 GSMUA_Achr8G00030_001 GSMUA_Achr4G12420_001 GSMUA_Achr4G08140_001 GSMUA_AchrUn_randomG17110_001 GSMUA_Achr4G21580_001 GSMUA_Achr4G12830_001 GSMUA_Achr11G17510_001 GSMUA_Achr7G01530_001 GSMUA_Achr9G17240_001 GSMUA_Achr2G20920_001 GSMUA_Achr6G15330_001 GSMUA_Achr3G20470_001 GSMUA_Achr6G21080_001 GSMUA_Achr4G23410_001 GSMUA_AchrUn_randomG24112_001 GSMUA_Achr11G09520_001 GSMUA_Achr11G12430_001 GSMUA_Achr4G25430_001 GSMUA_AchrUn_randomG12230_001 GSMUA_Achr10G21530_001 GSMUA_Achr6G31780_001 GSMUA_Achr1G22160_001 GSMUA_Achr1G07720_001
GSMUA_Achr2G00290_001 GSMUA_Achr3G26300_001 GSMUA_AchrUn_randomG14660_001 GSMUA_Achr9G27420_001 GSMUA_Achr8G20510_001 GSMUA_Achr3G13600_001 GSMUA_Achr6G00840_001 GSMUA_AchrUn_randomG27360_001 GSMUA_Achr7G15520_001 GSMUA_Achr11G17440_001 GSMUA_Achr11G06030_001 GSMUA_AchrUn_randomG01070_001 GSMUA_Achr10G05120_001 GSMUA_Achr6G36300_001 GSMUA_Achr9G05390_001 GSMUA_Achr3G18840_001 GSMUA_Achr8G23790_001 GSMUA_AchrUn_randomG22360_001 GSMUA_Achr7G09980_001 GSMUA_Achr10G09910_001 GSMUA_Achr3G20270_001 GSMUA_Achr6G29630_001 GSMUA_Achr9G21750_001 GSMUA_AchrUn_randomG18990_001 GSMUA_Achr6G20070_001
GSMUA_Achr2G06380_001 GSMUA_Achr2G06420_001 GSMUA_Achr8G26880_001 GSMUA_Achr6G11070_001 GSMUA_Achr1G08830_001 GSMUA_Achr9G04410_001 GSMUA_AchrUn_randomG19020_001 GSMUA_Achr10G27420_001 GSMUA_AchrUn_randomG22070_001 GSMUA_Achr7G17290_001 GSMUA_Achr9G26560_001 GSMUA_Achr1G13790_001 GSMUA_AchrUn_randomG14130_001 GSMUA_Achr11G11390_001 GSMUA_Achr2G15350_001 GSMUA_Achr6G22140_001 GSMUA_Achr1G17860_001 GSMUA_Achr11G20100_001 GSMUA_Achr8G32800_001 GSMUA_Achr1G26950_001 GSMUA_Achr6G24510_001 GSMUA_Achr7G11220_001 GSMUA_Achr5G21770_001 GSMUA_Achr8G10820_001 GSMUA_Achr11G23742_001
GSMUA_Achr5G00240_001 GSMUA_Achr10G06650_001 GSMUA_Achr3G01800_001 GSMUA_Achr3G18940_001 GSMUA_Achr5G23090_001 GSMUA_Achr6G05650_001 GSMUA_Achr8G02940_001 GSMUA_Achr5G13600_001 GSMUA_Achr11G17660_001 GSMUA_Achr5G15600_001 GSMUA_Achr4G21280_001 GSMUA_Achr2G12100_001 GSMUA_Achr4G07910_001 GSMUA_Achr1G12690_001 GSMUA_Achr4G11030_001 GSMUA_AchrUn_randomG02190_001 GSMUA_Achr5G11910_001 GSMUA_Achr10G15110_001 GSMUA_Achr11G24090_001 GSMUA_Achr10G14950_001 GSMUA_Achr4G27410_001 GSMUA_Achr11G05150_001 GSMUA_Achr8G14050_001 GSMUA_Achr1G23090_001 GSMUA_Achr5G10550_001
GSMUA_Achr8G23990_001 GSMUA_Achr6G07030_001 GSMUA_Achr7G20300_001 GSMUA_Achr5G08860_001 GSMUA_Achr6G18770_001 GSMUA_Achr9G24460_001 GSMUA_Achr9G29300_001 GSMUA_Achr3G24630_001 GSMUA_Achr1G15470_001 GSMUA_Achr1G07630_001 GSMUA_Achr9G27900_001 GSMUA_Achr11G17970_001 GSMUA_Achr3G22000_001 GSMUA_Achr8G30010_001 GSMUA_Achr4G00090_001 GSMUA_Achr6G09430_001 GSMUA_Achr10G19610_001 GSMUA_Achr4G14780_001 GSMUA_Achr5G21230_001 GSMUA_Achr11G09960_001 GSMUA_Achr9G09650_001 GSMUA_Achr10G19730_001 GSMUA_Achr9G03900_001 GSMUA_Achr10G08660_001 GSMUA_Achr6G00210_001
GSMUA_Achr6G36760_001 GSMUA_Achr6G03710_001 GSMUA_Achr10G05300_001 GSMUA_AchrUn_randomG00950_001 GSMUA_Achr10G10642_001 GSMUA_Achr6G17790_001 GSMUA_Achr3G06820_001 GSMUA_Achr1G11900_001 GSMUA_Achr8G01440_001 GSMUA_Achr5G22230_001 GSMUA_Achr2G07800_001 GSMUA_Achr1G07480_001 GSMUA_Achr4G32900_001 GSMUA_Achr10G19860_001 GSMUA_Achr3G15590_001 GSMUA_AchrUn_randomG06720_001 GSMUA_Achr5G22970_001 GSMUA_Achr3G20090_001 GSMUA_Achr6G24100_001 GSMUA_Achr10G24550_001 GSMUA_Achr2G12070_001 GSMUA_Achr11G09660_001 GSMUA_Achr8G01420_001 GSMUA_Achr1G13100_001 GSMUA_AchrUn_randomG08420_001
GSMUA_Achr9G17640_001 GSMUA_Achr9G10810_001 GSMUA_Achr3G26770_001 GSMUA_Achr5G02480_001 GSMUA_Achr6G32770_001 GSMUA_Achr1G06710_001 GSMUA_Achr8G20650_001 GSMUA_Achr3G07210_001 GSMUA_Achr7G22770_001 GSMUA_Achr9G13680_001 GSMUA_AchrUn_randomG12340_001 GSMUA_Achr11G10120_001 GSMUA_Achr9G19600_001 GSMUA_Achr10G04850_001 GSMUA_Achr3G15122_001 GSMUA_AchrUn_randomG23370_001 GSMUA_AchrUn_randomG11510_001 GSMUA_Achr4G04580_001 GSMUA_Achr2G16640_001 GSMUA_Achr6G21430_001 GSMUA_Achr8G13440_001 GSMUA_Achr5G05790_001 GSMUA_Achr10G05510_001 GSMUA_Achr10G29580_001 GSMUA_Achr3G30730_001
GSMUA_Achr7G15150_001 GSMUA_Achr3G27720_001 GSMUA_Achr6G26350_001 GSMUA_Achr7G05130_001 GSMUA_Achr9G21820_001 GSMUA_Achr1G06550_001 GSMUA_Achr6G30470_001 GSMUA_Achr2G20850_001 GSMUA_Achr1G14930_001 GSMUA_Achr10G05170_001 GSMUA_Achr9G00260_001 GSMUA_Achr5G23950_001 GSMUA_Achr8G17200_001 GSMUA_Achr10G15120_001 GSMUA_Achr9G24370_001 GSMUA_Achr3G12690_001 GSMUA_Achr4G03400_001 GSMUA_Achr9G30650_001 GSMUA_Achr6G02560_001 GSMUA_Achr6G12460_001 GSMUA_Achr9G20420_001 GSMUA_Achr6G04012_001 GSMUA_Achr5G00940_001 GSMUA_Achr6G01290_001 GSMUA_AchrUn_randomG04880_001
GSMUA_Achr6G11050_001 GSMUA_Achr2G09460_001 GSMUA_Achr1G10030_001 GSMUA_Achr5G10030_001 GSMUA_Achr9G03530_001 GSMUA_Achr1G27940_001 GSMUA_Achr2G03810_001 GSMUA_Achr7G09360_001 GSMUA_Achr1G11250_001 GSMUA_Achr5G05970_001 GSMUA_Achr4G21680_001 GSMUA_Achr8G25030_001 GSMUA_Achr5G03980_001 GSMUA_AchrUn_randomG06180_001 GSMUA_Achr6G05770_001 GSMUA_Achr1G27500_001 GSMUA_Achr6G17430_001 GSMUA_Achr4G06240_001 GSMUA_Achr9G22520_001 GSMUA_AchrUn_randomG24550_001 GSMUA_Achr2G10680_001 GSMUA_AchrUn_randomG21440_001 GSMUA_Achr4G10740_001 GSMUA_Achr2G14110_001 GSMUA_Achr9G12330_001
GSMUA_Achr11G04260_001 GSMUA_Achr6G29312_001 GSMUA_Achr6G18670_001 GSMUA_Achr9G07880_001 GSMUA_Achr9G22930_001 GSMUA_Achr4G08350_001 GSMUA_Achr8G13230_001 GSMUA_Achr7G07980_001 GSMUA_Achr5G19620_001 GSMUA_Achr5G17550_001 GSMUA_Achr8G29472_001 GSMUA_Achr6G03290_001 GSMUA_Achr11G10430_001 GSMUA_Achr4G23190_001 GSMUA_Achr3G30150_001 GSMUA_Achr10G00950_001 GSMUA_Achr3G23600_001 GSMUA_Achr8G06070_001 GSMUA_Achr10G29980_001 GSMUA_Achr10G19140_001 GSMUA_Achr9G14770_001 GSMUA_Achr1G11260_001 GSMUA_Achr10G13300_001 GSMUA_Achr9G10072_001 GSMUA_Achr9G12760_001
GSMUA_Achr1G01850_001 GSMUA_Achr8G22860_001 GSMUA_Achr9G12260_001 GSMUA_Achr11G00820_001 GSMUA_Achr1G15300_001 GSMUA_Achr10G06250_001 GSMUA_Achr10G26790_001 GSMUA_Achr10G10580_001 GSMUA_Achr5G06270_001 GSMUA_Achr4G16100_001 GSMUA_Achr5G20750_001 GSMUA_Achr6G09300_001 GSMUA_Achr3G23520_001 GSMUA_Achr10G02790_001 GSMUA_Achr5G15380_001 GSMUA_Achr9G19640_001 GSMUA_Achr11G03170_001 GSMUA_Achr10G06430_001 GSMUA_Achr8G00800_001 GSMUA_Achr1G13380_001 GSMUA_Achr4G27390_001 GSMUA_Achr4G10693_001 GSMUA_Achr6G24220_001 GSMUA_Achr9G19470_001 GSMUA_Achr2G03470_001
GSMUA_Achr1G12590_001 GSMUA_Achr11G14923_001 GSMUA_Achr11G11700_001 GSMUA_Achr10G07060_001 GSMUA_Achr3G07440_001 GSMUA_Achr10G16590_001 GSMUA_Achr7G07340_001 GSMUA_Achr9G20950_001 GSMUA_Achr9G21830_001 GSMUA_Achr6G28060_001 GSMUA_AchrUn_randomG00320_001 GSMUA_Achr7G21390_001 GSMUA_Achr11G04730_001 GSMUA_Achr5G20010_001 GSMUA_Achr5G20880_001 GSMUA_Achr11G14970_001 GSMUA_Achr8G33280_001 GSMUA_Achr6G18000_001 GSMUA_AchrUn_randomG21890_001 GSMUA_Achr9G17320_001 GSMUA_Achr11G18030_001 GSMUA_Achr8G28280_001 GSMUA_Achr4G13240_001 GSMUA_Achr10G11970_001 GSMUA_Achr7G00320_001
GSMUA_Achr10G11700_001 GSMUA_Achr11G03250_001 GSMUA_Achr5G12030_001 GSMUA_Achr6G12900_001 GSMUA_Achr6G04260_001 GSMUA_Achr3G28740_001 GSMUA_Achr6G13050_001 GSMUA_Achr4G12790_001 GSMUA_Achr11G05810_001 GSMUA_Achr8G14970_001 GSMUA_Achr8G06740_001 GSMUA_AchrUn_randomG09410_001 GSMUA_Achr2G01510_001 GSMUA_Achr5G08580_001 GSMUA_Achr4G24570_001 GSMUA_Achr7G24070_001 GSMUA_Achr2G08440_001 GSMUA_Achr6G13870_001 GSMUA_Achr3G27470_001 GSMUA_Achr6G00250_001 GSMUA_Achr3G20770_001 GSMUA_AchrUn_randomG12720_001 GSMUA_Achr7G07080_001 GSMUA_Achr3G24260_001 GSMUA_Achr5G02380_001
GSMUA_Achr6G36250_001 GSMUA_AchrUn_randomG28230_001 GSMUA_Achr4G06040_001 GSMUA_Achr8G03760_001 GSMUA_Achr11G07760_001 GSMUA_Achr2G16340_001 GSMUA_Achr7G17470_001 GSMUA_Achr5G17200_001 GSMUA_Achr10G06330_001 GSMUA_AchrUn_randomG11390_001 GSMUA_AchrUn_randomG13400_001 GSMUA_Achr8G15470_001 GSMUA_Achr8G00120_001 GSMUA_AchrUn_randomG19610_001 GSMUA_Achr9G18240_001 GSMUA_Achr4G10470_001 GSMUA_Achr5G02840_001 GSMUA_Achr2G09950_001 GSMUA_Achr11G03570_001 GSMUA_Achr4G09400_001 GSMUA_Achr6G25760_001 GSMUA_Achr1G10710_001 GSMUA_AchrUn_randomG05710_001 GSMUA_Achr9G20630_001 GSMUA_Achr4G22430_001
GSMUA_Achr5G03900_001 GSMUA_Achr2G05180_001 GSMUA_Achr8G13780_001 GSMUA_Achr10G11360_001 GSMUA_Achr8G23290_001 GSMUA_Achr6G22740_001 GSMUA_Achr2G15430_001 GSMUA_Achr8G07670_001 GSMUA_Achr10G27330_001 GSMUA_Achr5G09470_001 GSMUA_Achr8G03620_001 GSMUA_Achr11G05430_001 GSMUA_Achr6G23410_001 GSMUA_Achr1G25692_001 GSMUA_Achr10G02340_001 GSMUA_Achr5G23440_001 GSMUA_Achr2G10700_001 GSMUA_Achr4G04810_001 GSMUA_Achr6G15850_001 GSMUA_Achr1G27450_001 GSMUA_Achr1G26800_001 GSMUA_AchrUn_randomG04680_001 GSMUA_Achr10G29122_001 GSMUA_Achr3G15520_001 GSMUA_Achr10G10570_001
GSMUA_Achr8G32370_001 GSMUA_Achr1G06810_001 GSMUA_Achr5G07210_001 GSMUA_Achr4G21820_001 GSMUA_Achr7G10360_001 GSMUA_Achr1G09660_001 GSMUA_AchrUn_randomG04470_001 GSMUA_Achr7G24000_001 GSMUA_Achr4G22670_001 GSMUA_AchrUn_randomG11950_001 GSMUA_Achr8G01330_001 GSMUA_Achr11G24860_001 GSMUA_Achr6G35560_001 GSMUA_Achr10G25850_001 GSMUA_Achr6G29030_001 GSMUA_Achr6G05420_001 GSMUA_Achr7G09610_001 GSMUA_AchrUn_randomG00880_001 GSMUA_Achr7G13370_001 GSMUA_AchrUn_randomG05950_001 GSMUA_Achr2G20340_001 GSMUA_Achr2G22450_001 GSMUA_Achr11G20290_001 GSMUA_Achr9G14390_001 GSMUA_Achr8G33960_001
GSMUA_Achr4G22560_001 GSMUA_Achr11G18250_001 GSMUA_Achr8G34230_001 GSMUA_Achr6G23780_001 GSMUA_Achr9G05040_001 GSMUA_Achr2G12850_001 GSMUA_Achr2G00500_001 GSMUA_Achr8G03020_001 GSMUA_Achr4G03192_001 GSMUA_Achr7G01570_001 GSMUA_Achr8G09890_001 GSMUA_Achr11G18060_001 GSMUA_Achr1G20690_001 GSMUA_Achr10G05370_001 GSMUA_Achr9G01480_001 GSMUA_Achr8G33730_001 GSMUA_Achr4G05790_001 GSMUA_Achr1G21360_001 GSMUA_Achr3G09710_001 GSMUA_Achr6G18630_001 GSMUA_Achr11G04480_001 GSMUA_AchrUn_randomG07590_001 GSMUA_Achr4G16170_001 GSMUA_Achr10G10430_001 GSMUA_Achr1G24930_001
GSMUA_Achr1G26080_001 GSMUA_Achr5G28930_001 GSMUA_AchrUn_randomG12350_001 GSMUA_Achr4G07400_001 GSMUA_Achr6G22010_001 GSMUA_Achr4G26880_001 GSMUA_Achr3G13340_001 GSMUA_Achr6G23800_001 GSMUA_Achr11G11490_001 GSMUA_Achr5G13880_001 GSMUA_Achr3G06250_001 GSMUA_Achr3G24900_001 GSMUA_Achr8G15030_001 GSMUA_Achr10G06570_001 GSMUA_Achr4G01130_001 GSMUA_Achr4G25080_001 GSMUA_Achr7G03190_001 GSMUA_Achr9G04760_001 GSMUA_Achr8G03120_001 GSMUA_Achr3G10820_001 GSMUA_Achr5G25730_001 GSMUA_Achr4G23340_001 GSMUA_Achr3G12240_001 GSMUA_Achr4G02470_001 GSMUA_Achr1G13400_001
GSMUA_Achr6G32650_001 GSMUA_Achr4G12390_001 GSMUA_Achr6G22040_001 GSMUA_Achr10G31240_001 GSMUA_AchrUn_randomG08250_001 GSMUA_Achr8G13340_001 GSMUA_Achr1G27320_001 GSMUA_Achr3G11790_001 GSMUA_AchrUn_randomG29200_001 GSMUA_Achr8G16990_001 GSMUA_Achr6G13030_001 GSMUA_Achr9G26923_001 GSMUA_Achr9G04000_001 GSMUA_Achr3G05030_001 GSMUA_Achr5G29460_001 GSMUA_Achr8G00670_001 GSMUA_AchrUn_randomG16070_001 GSMUA_AchrUn_randomG05240_001 GSMUA_Achr2G11880_001 GSMUA_Achr6G24200_001 GSMUA_Achr7G19240_001 GSMUA_Achr4G22160_001 GSMUA_Achr1G23100_001 GSMUA_Achr4G22500_001 GSMUA_Achr3G12150_001
GSMUA_Achr9G21230_001 GSMUA_Achr9G27620_001 GSMUA_Achr10G07380_001 GSMUA_Achr8G28162_001 GSMUA_AchrUn_randomG04370_001 GSMUA_Achr10G27760_001 GSMUA_Achr8G09990_001 GSMUA_Achr5G20870_001 GSMUA_Achr8G09410_001 GSMUA_Achr5G25330_001 GSMUA_Achr4G00630_001 GSMUA_AchrUn_randomG14810_001 GSMUA_Achr7G26030_001 GSMUA_Achr10G21050_001 GSMUA_Achr11G02030_001 GSMUA_Achr8G31400_001 GSMUA_Achr9G20320_001 GSMUA_Achr2G06520_001 GSMUA_AchrUn_randomG19780_001 GSMUA_Achr6G35380_001 GSMUA_Achr3G31980_001 GSMUA_AchrUn_randomG00600_001 GSMUA_AchrUn_randomG12210_001 GSMUA_Achr5G17560_001 GSMUA_Achr6G14180_001
GSMUA_Achr5G17240_001 GSMUA_Achr6G17400_001 GSMUA_Achr6G10440_001 GSMUA_Achr9G25970_001 GSMUA_AchrUn_randomG00520_001 GSMUA_Achr8G20040_001 GSMUA_Achr11G25090_001 GSMUA_Achr10G01500_001 GSMUA_Achr6G04770_001 GSMUA_Achr4G00930_001 GSMUA_Achr5G06370_001 GSMUA_Achr2G00890_001 GSMUA_Achr3G13070_001 GSMUA_Achr11G13620_001 GSMUA_Achr2G05010_001 GSMUA_Achr4G07340_001 GSMUA_Achr1G05090_001 GSMUA_Achr5G22920_001 GSMUA_Achr4G22350_001 GSMUA_Achr9G03310_001 GSMUA_Achr9G17510_001 GSMUA_Achr8G24950_001 GSMUA_Achr10G06240_001 GSMUA_Achr2G17220_001 GSMUA_Achr9G16140_001
GSMUA_Achr11G10700_001 GSMUA_Achr5G09300_001 GSMUA_Achr2G18820_001 GSMUA_AchrUn_randomG21650_001 GSMUA_AchrUn_randomG02620_001 GSMUA_Achr8G02270_001 GSMUA_Achr11G09210_001 GSMUA_Achr4G10694_001 GSMUA_AchrUn_randomG26350_001 GSMUA_Achr6G35330_001 GSMUA_Achr5G07870_001 GSMUA_Achr6G03080_001 GSMUA_Achr1G00870_001 GSMUA_Achr1G12490_001 GSMUA_Achr5G17990_001 GSMUA_AchrUn_randomG21810_001 GSMUA_Achr1G15550_001 GSMUA_AchrUn_randomG11662_001 GSMUA_Achr4G03750_001 GSMUA_Achr10G19650_001 GSMUA_AchrUn_randomG20090_001 GSMUA_Achr1G10410_001 GSMUA_Achr1G02270_001 GSMUA_Achr4G09710_001 GSMUA_Achr9G25500_001
GSMUA_Achr5G10830_001 GSMUA_Achr6G32910_001 GSMUA_AchrUn_randomG09040_001 GSMUA_Achr6G14130_001 GSMUA_Achr11G19750_001 GSMUA_Achr3G01810_001 GSMUA_Achr11G21230_001 GSMUA_Achr8G21240_001 GSMUA_Achr2G17840_001 GSMUA_Achr1G14480_001 GSMUA_AchrUn_randomG18060_001 GSMUA_Achr10G19880_001 GSMUA_AchrUn_randomG10650_001 GSMUA_Achr6G36590_001 GSMUA_Achr9G25220_001 GSMUA_Achr6G34250_001 GSMUA_Achr11G06350_001 GSMUA_Achr3G18690_001 GSMUA_Achr5G18320_001 GSMUA_Achr6G33840_001 GSMUA_Achr8G19110_001 GSMUA_Achr4G31690_001 GSMUA_Achr1G02910_001 GSMUA_Achr11G25740_001 GSMUA_Achr9G10360_001
GSMUA_Achr7G19540_001 GSMUA_Achr6G14710_001 GSMUA_Achr10G13770_001 GSMUA_AchrUn_randomG11380_001 GSMUA_Achr5G00500_001 GSMUA_Achr1G12000_001 GSMUA_Achr5G29250_001 GSMUA_Achr3G24950_001 GSMUA_Achr8G12770_001 GSMUA_Achr6G14050_001 GSMUA_Achr11G08920_001 GSMUA_Achr9G28350_001 GSMUA_Achr8G30700_001 GSMUA_Achr4G20680_001 GSMUA_Achr8G28610_001 GSMUA_Achr4G10695_001 GSMUA_Achr10G01070_001 GSMUA_Achr9G07630_001 GSMUA_Achr2G09960_001 GSMUA_Achr5G06340_001 GSMUA_Achr9G23630_001 GSMUA_Achr5G10540_001 GSMUA_Achr6G29290_001 GSMUA_Achr4G25800_001 GSMUA_Achr3G10270_001
GSMUA_Achr7G11350_001 GSMUA_Achr6G20520_001 GSMUA_Achr6G30820_001 GSMUA_AchrUn_randomG23150_001 GSMUA_AchrUn_randomG13500_001 GSMUA_Achr9G20510_001 GSMUA_Achr7G19550_001 GSMUA_Achr10G10150_001 GSMUA_AchrUn_randomG08050_001 GSMUA_Achr5G04040_001 GSMUA_Achr8G15330_001 GSMUA_Achr3G06330_001 GSMUA_Achr8G25130_001 GSMUA_Achr10G17100_001 GSMUA_AchrUn_randomG03330_001 GSMUA_Achr8G33270_001 GSMUA_Achr7G08850_001 GSMUA_Achr10G14350_001 GSMUA_Achr6G15450_001 GSMUA_Achr1G04050_001 GSMUA_Achr6G05160_001 GSMUA_Achr3G19110_001 GSMUA_Achr10G03110_001 GSMUA_Achr1G03500_001 GSMUA_Achr8G12340_001
GSMUA_Achr3G00590_001 GSMUA_Achr8G06310_001 GSMUA_Achr4G26920_001 GSMUA_Achr10G10070_001 GSMUA_Achr4G20090_001 GSMUA_Achr7G01610_001 GSMUA_Achr11G20250_001 GSMUA_Achr1G25120_001 GSMUA_Achr3G25010_001 GSMUA_Achr7G19010_001 GSMUA_Achr9G16270_001 GSMUA_Achr5G21930_001 GSMUA_AchrUn_randomG12200_001 GSMUA_Achr3G17810_001 GSMUA_Achr5G13480_001 GSMUA_Achr11G14940_001 GSMUA_Achr8G32872_001 GSMUA_Achr1G15080_001 GSMUA_Achr11G21080_001 GSMUA_Achr4G10840_001 GSMUA_Achr9G12410_001 GSMUA_Achr5G13270_001 GSMUA_AchrUn_randomG11110_001 GSMUA_Achr11G15250_001 GSMUA_Achr9G02440_001
GSMUA_Achr3G08840_001 GSMUA_Achr10G30900_001 GSMUA_Achr8G00860_001 GSMUA_Achr2G12610_001 GSMUA_Achr1G18210_001 GSMUA_Achr8G08960_001 GSMUA_AchrUn_randomG24250_001 GSMUA_Achr1G17430_001 GSMUA_Achr8G19460_001 GSMUA_Achr4G13130_001 GSMUA_Achr8G10500_001 GSMUA_Achr7G11210_001 GSMUA_Achr11G20680_001 GSMUA_Achr6G07640_001 GSMUA_Achr8G27770_001 GSMUA_Achr9G13310_001 GSMUA_Achr2G11740_001 GSMUA_Achr10G31150_001 GSMUA_Achr10G29230_001 GSMUA_Achr5G19340_001 GSMUA_AchrUn_randomG07050_001 GSMUA_AchrUn_randomG13450_001 GSMUA_Achr6G29130_001 GSMUA_Achr2G22580_001 GSMUA_Achr3G03670_001
GSMUA_Achr1G24292_001 GSMUA_Achr10G10780_001 GSMUA_Achr4G21920_001 GSMUA_Achr6G20210_001 GSMUA_Achr2G18890_001 GSMUA_Achr11G18470_001 GSMUA_Achr5G13722_001 GSMUA_Achr3G18670_001 GSMUA_Achr3G09040_001 GSMUA_Achr4G28420_001 GSMUA_Achr10G03510_001 GSMUA_Achr5G05570_001 GSMUA_Achr7G03110_001 GSMUA_AchrUn_randomG08800_001 GSMUA_Achr10G04270_001 GSMUA_Achr4G14670_001 GSMUA_Achr10G13130_001 GSMUA_Achr6G11010_001 GSMUA_Achr9G10610_001 GSMUA_Achr7G17860_001 GSMUA_Achr3G27730_001 GSMUA_Achr7G16410_001 GSMUA_Achr4G16550_001 GSMUA_Achr4G30440_001 GSMUA_Achr3G16960_001
GSMUA_Achr6G13680_001 GSMUA_Achr9G03050_001 GSMUA_Achr3G10190_001 GSMUA_Achr6G15520_001 GSMUA_Achr6G17660_001 GSMUA_Achr8G23030_001 GSMUA_Achr3G25490_001 GSMUA_Achr6G14100_001 GSMUA_Achr1G13760_001 GSMUA_Achr5G21560_001 GSMUA_Achr1G11573_001 GSMUA_Achr2G20570_001 GSMUA_Achr2G02450_001 GSMUA_Achr3G23470_001 GSMUA_Achr3G32380_001 GSMUA_Achr3G02460_001 GSMUA_Achr4G01960_001 GSMUA_Achr9G23180_001 GSMUA_Achr6G22410_001 GSMUA_Achr3G28270_001 GSMUA_Achr11G22350_001 GSMUA_Achr3G12530_001 GSMUA_Achr5G05430_001 GSMUA_Achr9G21570_001 GSMUA_Achr1G11740_001
GSMUA_Achr6G18660_001 GSMUA_Achr10G00720_001 GSMUA_AchrUn_randomG16760_001 GSMUA_Achr3G21400_001 GSMUA_Achr5G19010_001 GSMUA_Achr5G23010_001 GSMUA_Achr6G23590_001 GSMUA_Achr11G09240_001 GSMUA_Achr3G25400_001 GSMUA_Achr6G27452_001 GSMUA_Achr6G26630_001 GSMUA_Achr6G13790_001 GSMUA_Achr1G27130_001 GSMUA_Achr3G07750_001 GSMUA_Achr6G26190_001 GSMUA_Achr2G20970_001 GSMUA_Achr8G01240_001 GSMUA_Achr11G14780_001 GSMUA_Achr11G16110_001 GSMUA_Achr1G09580_001 GSMUA_Achr7G14260_001 GSMUA_Achr2G15260_001 GSMUA_Achr4G02000_001 GSMUA_Achr8G15460_001 GSMUA_Achr4G30580_001
GSMUA_Achr9G20270_001 GSMUA_Achr11G06220_001 GSMUA_Achr5G10792_001 GSMUA_Achr11G11150_001 GSMUA_Achr6G22210_001 GSMUA_Achr8G02390_001 GSMUA_Achr3G28240_001 GSMUA_Achr1G19310_001 GSMUA_AchrUn_randomG05160_001 GSMUA_Achr5G26210_001 GSMUA_Achr8G00170_001 GSMUA_AchrUn_randomG04560_001 GSMUA_Achr3G12500_001 GSMUA_Achr3G04040_001 GSMUA_Achr6G36340_001 GSMUA_Achr4G27300_001 GSMUA_Achr11G13430_001 GSMUA_Achr6G11890_001 GSMUA_AchrUn_randomG24760_001 GSMUA_Achr9G10640_001 GSMUA_AchrUn_randomG00910_001 GSMUA_Achr4G04310_001 GSMUA_Achr4G11790_001 GSMUA_Achr8G17340_001 GSMUA_AchrUn_randomG24660_001
GSMUA_Achr5G06550_001 GSMUA_Achr8G32890_001 GSMUA_Achr3G05770_001 GSMUA_Achr11G05520_001 GSMUA_Achr9G14610_001 GSMUA_Achr7G00260_001 GSMUA_Achr3G22080_001 GSMUA_Achr9G04150_001 GSMUA_Achr9G28670_001 GSMUA_Achr10G18280_001 GSMUA_Achr3G11000_001 GSMUA_Achr1G15070_001 GSMUA_Achr11G13920_001 GSMUA_Achr4G22780_001 GSMUA_Achr7G02010_001 GSMUA_Achr8G22710_001 GSMUA_Achr3G18260_001 GSMUA_Achr7G12380_001 GSMUA_Achr8G28380_001 GSMUA_Achr6G15270_001 GSMUA_Achr6G18900_001 GSMUA_Achr11G11850_001 GSMUA_Achr1G18830_001 GSMUA_Achr5G19360_001 GSMUA_Achr6G29050_001
GSMUA_AchrUn_randomG09800_001 GSMUA_Achr3G31220_001 GSMUA_Achr1G08200_001 GSMUA_Achr1G05560_001 GSMUA_Achr9G23840_001 GSMUA_Achr9G09290_001 GSMUA_Achr7G06090_001 GSMUA_Achr10G26980_001 GSMUA_Achr6G18930_001 GSMUA_Achr4G16160_001 GSMUA_Achr6G34730_001 GSMUA_Achr6G10950_001 GSMUA_Achr11G26400_001 GSMUA_Achr1G21960_001 GSMUA_Achr9G06880_001 GSMUA_Achr6G32400_001 GSMUA_Achr9G19770_001 GSMUA_Achr11G02510_001 GSMUA_Achr5G16170_001 GSMUA_AchrUn_randomG05500_001 GSMUA_Achr11G10310_001 GSMUA_Achr2G08390_001 GSMUA_Achr2G06340_001 GSMUA_Achr2G08250_001 GSMUA_Achr7G15320_001
GSMUA_Achr2G02760_001 GSMUA_Achr10G29126_001 GSMUA_Achr4G27480_001 GSMUA_Achr4G11360_001 GSMUA_Achr4G14540_001 GSMUA_AchrUn_randomG27290_001 GSMUA_Achr4G07280_001 GSMUA_Achr10G14100_001 GSMUA_Achr5G00160_001 GSMUA_AchrUn_randomG28120_001 GSMUA_Achr7G11520_001 GSMUA_Achr8G28150_001 GSMUA_Achr2G07950_001 GSMUA_AchrUn_randomG26570_001 GSMUA_Achr7G11980_001 GSMUA_Achr8G31160_001 GSMUA_Achr11G01930_001 GSMUA_Achr10G25920_001 GSMUA_Achr6G01150_001 GSMUA_Achr3G20490_001 GSMUA_Achr2G23130_001 GSMUA_Achr11G03050_001 GSMUA_Achr1G19650_001 GSMUA_Achr8G30000_001 GSMUA_Achr5G22930_001
GSMUA_Achr10G18080_001 GSMUA_Achr10G25230_001 GSMUA_Achr4G17390_001 GSMUA_Achr10G15650_001 GSMUA_Achr4G03730_001 GSMUA_Achr2G04260_001 GSMUA_Achr1G25390_001 GSMUA_Achr9G25440_001 GSMUA_Achr5G22510_001 GSMUA_Achr7G16220_001 GSMUA_Achr9G01370_001 GSMUA_Achr10G22770_001 GSMUA_Achr4G27660_001 GSMUA_Achr1G18320_001 GSMUA_Achr1G08670_001 GSMUA_Achr4G05690_001 GSMUA_Achr2G22100_001 GSMUA_Achr7G23080_001 GSMUA_Achr11G22250_001 GSMUA_Achr2G20240_001 GSMUA_Achr5G16240_001 GSMUA_Achr9G01950_001 GSMUA_Achr6G13480_001 GSMUA_Achr8G02470_001 GSMUA_Achr10G01880_001
GSMUA_Achr6G14770_001 GSMUA_Achr7G15650_001 GSMUA_Achr3G10732_001 GSMUA_Achr8G00450_001 GSMUA_Achr9G05080_001 GSMUA_Achr3G09030_001 GSMUA_Achr10G26470_001 GSMUA_Achr6G06700_001 GSMUA_Achr2G10460_001 GSMUA_Achr10G21720_001 GSMUA_Achr3G10780_001 GSMUA_Achr2G02000_001 GSMUA_Achr9G17980_001 GSMUA_Achr4G15410_001 GSMUA_Achr5G11380_001 GSMUA_Achr2G11230_001 GSMUA_AchrUn_randomG29260_001 GSMUA_Achr11G22280_001 GSMUA_Achr10G04520_001 GSMUA_Achr11G26720_001 GSMUA_Achr6G14330_001 GSMUA_Achr10G10230_001 GSMUA_Achr11G11002_001 GSMUA_Achr11G04670_001 GSMUA_Achr4G03310_001
GSMUA_Achr1G05660_001 GSMUA_Achr11G24140_001 GSMUA_Achr9G30980_001 GSMUA_Achr3G17000_001 GSMUA_Achr6G12600_001 GSMUA_Achr8G18110_001 GSMUA_Achr3G27170_001 GSMUA_Achr5G23870_001 GSMUA_Achr4G16810_001 GSMUA_Achr3G23510_001 GSMUA_Achr9G26920_001 GSMUA_Achr6G32140_001 GSMUA_Achr6G21470_001 GSMUA_Achr11G24330_001 GSMUA_Achr10G18910_001 GSMUA_Achr10G18570_001 GSMUA_AchrUn_randomG07610_001 GSMUA_Achr3G03640_001 GSMUA_Achr4G14510_001 GSMUA_Achr8G13540_001 GSMUA_Achr1G27000_001 GSMUA_Achr9G17430_001 GSMUA_Achr7G10050_001 GSMUA_Achr1G28000_001 GSMUA_Achr10G29000_001
GSMUA_Achr4G06690_001 GSMUA_Achr6G00640_001 GSMUA_Achr4G09840_001 GSMUA_Achr5G09700_001 GSMUA_Achr8G24260_001 GSMUA_Achr9G18410_001 GSMUA_Achr10G08970_001 GSMUA_Achr5G02690_001 GSMUA_Achr6G22070_001 GSMUA_AchrUn_randomG17670_001 GSMUA_Achr8G19780_001 GSMUA_Achr6G35970_001 GSMUA_Achr1G01550_001 GSMUA_AchrUn_randomG01680_001 GSMUA_Achr8G24810_001 GSMUA_Achr1G19890_001 GSMUA_Achr2G15910_001 GSMUA_AchrUn_randomG04730_001 GSMUA_Achr7G12860_001 GSMUA_Achr3G14140_001 GSMUA_AchrUn_randomG15190_001 GSMUA_Achr2G16880_001 GSMUA_Achr1G11070_001 GSMUA_Achr3G17750_001 GSMUA_Achr2G15420_001
GSMUA_Achr11G21910_001 GSMUA_Achr6G30490_001 GSMUA_Achr10G22650_001 GSMUA_Achr2G17190_001 GSMUA_Achr4G16760_001 GSMUA_Achr2G02350_001 GSMUA_Achr6G05660_001 GSMUA_Achr1G26700_001 GSMUA_Achr4G22920_001 GSMUA_Achr5G17160_001 GSMUA_Achr7G07800_001 GSMUA_Achr1G12890_001 GSMUA_Achr6G31460_001 GSMUA_Achr4G06890_001 GSMUA_Achr6G31760_001 GSMUA_Achr7G25240_001 GSMUA_Achr6G29610_001 GSMUA_Achr8G11360_001 GSMUA_Achr6G22280_001 GSMUA_Achr5G17310_001 GSMUA_Achr5G16540_001 GSMUA_Achr7G11240_001 GSMUA_Achr7G05400_001 GSMUA_Achr10G19590_001 GSMUA_Achr7G20670_001
GSMUA_Achr11G14820_001 GSMUA_Achr10G03530_001 GSMUA_Achr8G29730_001 GSMUA_Achr7G09770_001 GSMUA_Achr11G14600_001 GSMUA_Achr9G19850_001 GSMUA_Achr10G02240_001 GSMUA_Achr10G24520_001 GSMUA_Achr8G02150_001 GSMUA_Achr11G07550_001 GSMUA_Achr1G03600_001 GSMUA_Achr1G23780_001 GSMUA_Achr6G04450_001 GSMUA_AchrUn_randomG28190_001 GSMUA_Achr7G00920_001 GSMUA_Achr10G08630_001 GSMUA_Achr10G04760_001 GSMUA_Achr8G00650_001 GSMUA_Achr10G07570_001 GSMUA_Achr10G24760_001 GSMUA_Achr5G04180_001 GSMUA_Achr4G03410_001 GSMUA_Achr3G20720_001 GSMUA_Achr3G06000_001 GSMUA_Achr6G08010_001
GSMUA_Achr5G08150_001 GSMUA_Achr4G16280_001 GSMUA_Achr6G33250_001 GSMUA_Achr4G33580_001 GSMUA_Achr8G29390_001 GSMUA_Achr10G12600_001 GSMUA_Achr11G06630_001 GSMUA_Achr9G15940_001 GSMUA_Achr9G04200_001 GSMUA_Achr7G15410_001 GSMUA_Achr4G17290_001 GSMUA_Achr2G15380_001 GSMUA_Achr8G22550_001 GSMUA_Achr1G07610_001 GSMUA_Achr8G17840_001 GSMUA_Achr4G07600_001 GSMUA_AchrUn_randomG06370_001 GSMUA_Achr8G07370_001 GSMUA_Achr5G17840_001 GSMUA_Achr2G16940_001 GSMUA_Achr3G16260_001 GSMUA_Achr1G19480_001 GSMUA_Achr3G29900_001 GSMUA_Achr9G23200_001 GSMUA_Achr8G15800_001
GSMUA_Achr9G17350_001 GSMUA_Achr11G10100_001 GSMUA_AchrUn_randomG12512_001 GSMUA_Achr7G08050_001 GSMUA_Achr11G17420_001 GSMUA_Achr3G25300_001 GSMUA_Achr1G11572_001 GSMUA_Achr10G29440_001 GSMUA_Achr3G20500_001 GSMUA_AchrUn_randomG13570_001 GSMUA_Achr8G12640_001 GSMUA_Achr4G04030_001 GSMUA_Achr4G18450_001 GSMUA_Achr3G13140_001 GSMUA_Achr1G25700_001 GSMUA_Achr9G15340_001 GSMUA_Achr8G18210_001 GSMUA_Achr11G23100_001 GSMUA_Achr5G14180_001 GSMUA_Achr5G03540_001 GSMUA_Achr1G12140_001 GSMUA_Achr11G08960_001 GSMUA_Achr10G25370_001 GSMUA_Achr3G17010_001 GSMUA_Achr6G36430_001
GSMUA_Achr10G06560_001 GSMUA_Achr11G07490_001 GSMUA_Achr10G18470_001 GSMUA_Achr3G27570_001 GSMUA_Achr3G13960_001 GSMUA_Achr8G20180_001 GSMUA_Achr5G16150_001 GSMUA_AchrUn_randomG00380_001 GSMUA_Achr5G27510_001 GSMUA_Achr7G27500_001 GSMUA_Achr6G29900_001 GSMUA_Achr5G01320_001 GSMUA_Achr1G22190_001 GSMUA_Achr2G02710_001 GSMUA_Achr3G03730_001 GSMUA_Achr4G20430_001 GSMUA_Achr9G03810_001 GSMUA_Achr9G12080_001 GSMUA_Achr11G19720_001 GSMUA_Achr4G22240_001 GSMUA_Achr4G26590_001 GSMUA_Achr10G07680_001 GSMUA_Achr4G05530_001 GSMUA_Achr7G18120_001 GSMUA_Achr2G21222_001
GSMUA_Achr11G16610_001 GSMUA_Achr8G26150_001 GSMUA_Achr11G23090_001 GSMUA_Achr1G12860_001 GSMUA_Achr11G17960_001 GSMUA_Achr11G05360_001 GSMUA_Achr9G09190_001 GSMUA_AchrUn_randomG15920_001 GSMUA_Achr5G16200_001 GSMUA_Achr11G20010_001 GSMUA_Achr2G04870_001 GSMUA_Achr7G22550_001 GSMUA_Achr10G00840_001 GSMUA_Achr3G07930_001 GSMUA_Achr11G22410_001 GSMUA_Achr8G32230_001 GSMUA_Achr1G00150_001 GSMUA_Achr11G26260_001 GSMUA_Achr2G19850_001 GSMUA_Achr8G08150_001 GSMUA_AchrUn_randomG26420_001 GSMUA_Achr5G19040_001 GSMUA_Achr9G01630_001 GSMUA_Achr4G10203_001 GSMUA_Achr3G24680_001
GSMUA_Achr6G08840_001 GSMUA_Achr3G29390_001 GSMUA_Achr11G25390_001 GSMUA_Achr6G21150_001 GSMUA_Achr9G27310_001 GSMUA_Achr7G03400_001 GSMUA_AchrUn_randomG02682_001 GSMUA_Achr6G17380_001 GSMUA_Achr10G16730_001 GSMUA_Achr10G21380_001 GSMUA_Achr1G13820_001 GSMUA_Achr9G11270_001 GSMUA_Achr2G06320_001 GSMUA_AchrUn_randomG11480_001 GSMUA_Achr1G27740_001 GSMUA_Achr6G25090_001 GSMUA_Achr10G10970_001 GSMUA_Achr3G30660_001 GSMUA_Achr4G27740_001 GSMUA_Achr6G11450_001 GSMUA_Achr10G26870_001 GSMUA_Achr5G26520_001 GSMUA_Achr6G10992_001 GSMUA_Achr8G11830_001 GSMUA_Achr6G12030_001
